A KEGG organism pathway
Organism: Nocardioides pymetrozini R1-1
Derived from the reference map by orthology, which does not show that the pathway is active here.
Only part of this genome's gene assignments is listed here.

## Reactions
* L-Threonine => 2-Oxobutanoate. L-Threonine <=> 2-Oxobutanoate + Ammonia (R00996, EC 4.3.1.19). Catalysed by threonine dehydratase: ilvA (ACJ5H2_18925).

This pathway is Valine, leucine and isoleucine biosynthesis - Nocardioides pymetrozini R1-1.
KEGG pathway npk00290
Class: Metabolism > Amino acid metabolism
